Pathway: beta-Alanine metabolism - Shewanella eurypsychrophilus
KEGG pathway seur00410
Organism: Shewanella eurypsychrophilus (Prokaryotes > Bacteria > other Gammaproteobacteria > Shewanella)
Derived from the reference map by orthology, which does not show that the pathway is active here.
Class: Metabolism > Metabolism of other amino acids

Reactions:
* Propenoyl-CoA <=> 3-Hydroxypropionyl-CoA. 3-Hydroxypropionyl-CoA <=> Propenoyl-CoA + H2O (R03045, EC 4.2.1.17). Catalysed by 3-hydroxyacyl-CoA dehydrogenase / enoyl-CoA hydratase / 3-hydroxybutyryl-CoA epimerase: fadJ (FM038_008240); 3-hydroxyacyl-CoA dehydrogenase / enoyl-CoA hydratase / 3-hydroxybutyryl-CoA epimerase / enoyl-CoA isomerase: fadB (FM038_000095).
* 3-Oxopropanoate => Acetyl-CoA. 3-Oxopropanoate + CoA + NAD+ <=> Acetyl-CoA + CO2 + NADH + H+ (R00705, EC 1.2.1.18, 1.2.1.27). Catalysed by malonate-semialdehyde dehydrogenase (acetylating) / methylmalonate-semialdehyde dehydrogenase: FM038_005285, FM038_006920.
* 3-Oxopropanoate => Acetyl-CoA. 3-Oxopropanoate + CoA + NADP+ <=> Acetyl-CoA + CO2 + NADPH + H+ (R00706, EC 1.2.1.18). Catalysed by malonate-semialdehyde dehydrogenase (acetylating) / methylmalonate-semialdehyde dehydrogenase: FM038_005285, FM038_006920.
* 3-Oxopropanoate <=> beta-Alanine. L-Alanine + 3-Oxopropanoate <=> Pyruvate + beta-Alanine (R00907, EC 2.6.1.18). Catalysed by beta-alanine--pyruvate transaminase: FM038_005290.
* beta-Alanine <=> 3-Oxopropanoate. beta-Alanine + 2-Oxoglutarate <=> 3-Oxopropanoate + L-Glutamate (R00908, EC 2.6.1.19). Catalysed by 4-aminobutyrate aminotransferase / (S)-3-amino-2-methylpropionate transaminase / 5-aminovalerate transaminase: gabT (FM038_003780).
* beta-Alanine => Pantothenate. ATP + (R)-Pantoate + beta-Alanine <=> AMP + Diphosphate + Pantothenate (R02473, EC 6.3.2.1). Catalysed by pantoate--beta-alanine ligase: panC (FM038_003865).
* 5,6-Dihydrouracil <=> 3-Ureidopropionate. 5,6-Dihydrouracil + H2O <=> 3-Ureidopropionate (R02269, EC 3.5.2.2). Catalysed by dihydropyrimidinase: hydA (FM038_011320).
